MapMan bin: Photosynthesis > photophosphorylation > photosystem II > repair and reassembly cycle > stabilizing factor (ELIP)
Species: Actinidia chinensis
Database: MapMan bin assignment (PLAZA 5.0)
Identifier: 1.1.1.4.3
Parent bin: Photosynthesis > photophosphorylation > photosystem II > repair and reassembly cycle

Genes assigned to this bin (1):
- Actinidia18529
